Pathway: Ascorbate and aldarate metabolism - Rhizobium leguminosarum bv. trifolii CB782
KEGG pathway rlu00053
Organism: Rhizobium leguminosarum bv. trifolii CB782 (Prokaryotes > Bacteria > Alphaproteobacteria > Rhizobium)
The steps and any description are KEGG's general ones. This genome's genes are matched to them by orthology.
Class: Metabolism > Carbohydrate metabolism

[UDP-GlcA/GalA biosynthesis, UDP-Glc => UDP-GlcA => UDP-GalA (module M00999, complete in this genome)]
Step 1: UDP-glucose => UDP-glucuronate. UDP-glucose + H2O + 2 NAD+ <=> UDP-glucuronate + 2 NADH + 2 H+ (R00286, EC 1.1.1.22). Catalysed by UDPglucose 6-dehydrogenase: RLEG12_08430, RLEG12_26180.
Step 2: UDP-glucuronate <=> UDP-D-galacturonate (R01385, EC 5.1.3.6). Catalysed by UDP-glucuronate 4-epimerase: RLEG12_08390, RLEG12_26230.

[Further reactions]
- L-Gulonate <=> L-Gulono-1,4-lactone. L-Gulono-1,4-lactone + H2O <=> L-Gulonate (R02933, EC 3.1.1.17). Catalysed by gluconolactonase: RLEG12_02425, RLEG12_05485, RLEG12_28745.
- L-Galactose => L-Galactono-1,4-lactone. L-Galactose + NAD+ <=> L-Galactono-1,4-lactone + NADH + H+ (R07675, EC 1.1.1.122). Catalysed by D-threo-aldose 1-dehydrogenase: RLEG12_12045.
- D-Glucuronolactone <=> D-Glucarate. D-Glucuronolactone + NAD+ + 2 H2O <=> D-Glucarate + NADH + H+ (R02957, EC 1.2.1.3). Catalysed by aldehyde dehydrogenase (NAD+): RLEG12_05255, RLEG12_08565, RLEG12_09640, RLEG12_09805.
- 5-Dehydro-4-deoxy-D-glucarate <=> 2,5-Dioxopentanoate. 5-Dehydro-4-deoxy-D-glucarate <=> 2,5-Dioxopentanoate + H2O + CO2 (R02279, EC 4.2.1.41). Catalysed by 5-dehydro-4-deoxyglucarate dehydratase: RLEG12_19770.
- 2,5-Dioxopentanoate <=> 2-Oxoglutarate. 2,5-Dioxopentanoate + NADP+ + H2O <=> 2-Oxoglutarate + NADPH + H+ (R00264, EC 1.2.1.26, 1.2.1.3). Catalysed by aldehyde dehydrogenase (NAD+): RLEG12_05255, RLEG12_08565, RLEG12_09640, RLEG12_09805; 2,5-dioxopentanoate dehydrogenase: RLEG12_04105.
- D-Galacturonate => D-Galactaro-1,5-lactone. D-Galacturonate + NAD+ <=> D-Galactaro-1,5-lactone + NADH + H+ (R10841, EC 1.1.1.203). Catalysed by uronate dehydrogenase: RLEG12_04330.
- L-Arabinonate <=> 2-Dehydro-3-deoxy-L-arabinonate. L-Arabinonate <=> 2-Dehydro-3-deoxy-L-arabinonate + H2O (R02522, EC 4.2.1.25). Catalysed by L-arabonate dehydrase: RLEG12_25760.
- D-Galactarate <=> 5-Dehydro-4-deoxy-D-glucarate. D-Galactarate <=> 5-Dehydro-4-deoxy-D-glucarate + H2O (R05608, EC 4.2.1.42). Catalysed by L-talarate/galactarate dehydratase: RLEG12_04095.
- 3-Dehydro-L-gulonate => 3-Dehydro-L-gulonate 6-phosphate. 3-Dehydro-L-gulonate + ATP <=> 3-Dehydro-L-gulonate 6-phosphate + ADP (R07127, EC 2.7.1.53). Catalysed by L-xylulokinase: RLEG12_04260.

[Compounds on the reference map, across all species]
Pyruvate; 2-Oxoglutarate; UDP-glucose; Ascorbate; GDP-mannose; myo-Inositol; UDP-glucuronate; D-Glucuronate; D-Arabinose; D-Xylulose 5-phosphate; L-Arabinose; D-Galacturonate; 2,5-Dioxopentanoate; L-Arabinonate; D-Tagaturonate; UDP-D-galacturonate; 3-Dehydro-L-gulonate; D-Arabinono-1,4-lactone; 5-Dehydro-4-deoxy-D-glucarate; 2-Dehydro-3-deoxy-L-arabinonate; L-Gulonate; D-Glucarate; D-Arabinonate; D-Galactarate; L-Gulono-1,4-lactone; Monodehydroascorbate; L-Ribulose 5-phosphate; L-Arabinono-1,4-lactone; L-Galactono-1,4-lactone; 2-Hydroxy-3-oxopropanoate; Threonate; L-Galactose; GDP-L-galactose; D-Glucuronolactone; beta-D-Glucuronoside; 3-Dehydro-L-threonate; L-xylo-Hexulonolactone; L-Xylulose 5-phosphate; 2-Dehydro-3-deoxy-D-xylonate; 2-Dehydro-3-deoxy-D-glucarate; 1-Phospho-alpha-D-galacturonate; (4R,5S)-4,5,6-Trihydroxy-2,3-dioxohexanoate; D-Glucuronate 1-phosphate; L-Xylonate; L-Lyxonate; Dehydroascorbate; Dehydro-D-arabinono-1,4-lactone; 3-Dehydro-L-gulonate 6-phosphate; L-Gulose; L-Gulose 1-phosphate; GDP-L-gulose; beta-L-Galactose 1-phosphate; L-Galactonate; L-Ascorbate 6-phosphate; D-Galactaro-1,5-lactone; D-Galactaro-1,4-lactone; L-Galactono-1,5-lactone

[Modules complete in this genome]
- UDP-GlcA/GalA biosynthesis, UDP-Glc => UDP-GlcA => UDP-GalA (M00999)

[Related pathways]
- Citrate cycle (TCA cycle); Pentose and glucuronate interconversions; Fructose and mannose metabolism; Amino sugar and nucleotide sugar metabolism; Glyoxylate and dicarboxylate metabolism
